# Carbon fixation in photosynthetic organisms - Mycolicibacterium fortuitum
KEGG pathway mft00710
Organism: Mycolicibacterium fortuitum (Prokaryotes > Bacteria > Actinomycetota > Mycolicibacterium)
Projected from a reference pathway through KEGG orthologs, so not all of it need apply to this organism.
Class: Metabolism > Energy metabolism

CAM (Crassulacean acid metabolism), dark (module M00168, complete in this genome):
1) Phosphoenolpyruvate + CO2 => Oxaloacetate. Orthophosphate + Oxaloacetate <=> H2O + Phosphoenolpyruvate + CO2 (R00345, EC 4.1.1.31). Catalysed by phosphoenolpyruvate carboxylase: XA26_29140.
2) Oxaloacetate => (S)-Malate. (S)-Malate + NAD+ <=> Oxaloacetate + NADH + H+ (R00342, EC 1.1.1.37). Catalysed by malate dehydrogenase: XA26_18340.

Reductive pentose phosphate cycle (Calvin cycle) (module M00165, partly present):
1) CO2 + D-Ribulose 1,5-bisphosphate => 3-Phospho-D-glycerate. Reaction R00024. No gene is listed for this step.
2) 3-Phospho-D-glycerate => 3-Phospho-D-glyceroyl phosphate. ATP + 3-Phospho-D-glycerate <=> ADP + 3-Phospho-D-glyceroyl phosphate (R01512, EC 2.7.2.3). Catalysed by phosphoglycerate kinase: XA26_29100.
3) 3-Phospho-D-glyceroyl phosphate => D-Glyceraldehyde 3-phosphate. D-Glyceraldehyde 3-phosphate + Orthophosphate + NAD+ <=> 3-Phospho-D-glyceroyl phosphate + NADH + H+ (R01061, EC 1.2.1.12). Catalysed by glyceraldehyde 3-phosphate dehydrogenase (phosphorylating): XA26_04510, XA26_29090.
4) D-Glyceraldehyde 3-phosphate <=> Glycerone phosphate (R01015, EC 5.3.1.1). Catalysed by triosephosphate isomerase (TIM): XA26_29110.
5) D-Glyceraldehyde 3-phosphate + Glycerone phosphate => D-Fructose 1,6-bisphosphate. D-Fructose 1,6-bisphosphate <=> Glycerone phosphate + D-Glyceraldehyde 3-phosphate (R01068, EC 4.1.2.13). Catalysed by fructose-bisphosphate aldolase, class I: XA26_32860; fructose-bisphosphate aldolase, class II: XA26_07090.
6) D-Fructose 1,6-bisphosphate => D-Fructose 6-phosphate. D-Fructose 1,6-bisphosphate + H2O <=> D-Fructose 6-phosphate + Orthophosphate (R00762, EC 3.1.3.11). Catalysed by fructose-1,6-bisphosphatase II: XA26_46740.
7) D-Fructose 6-phosphate + D-Glyceraldehyde 3-phosphate <=> D-Erythrose 4-phosphate + D-Xylulose 5-phosphate (R01067, EC 2.2.1.1). Catalysed by transketolase: XA26_29250.
8) D-Erythrose 4-phosphate + Glycerone phosphate => Sedoheptulose 1,7-bisphosphate. Sedoheptulose 1,7-bisphosphate <=> Glycerone phosphate + D-Erythrose 4-phosphate (R01829, EC 4.1.2.13). Catalysed by fructose-bisphosphate aldolase, class I: XA26_32860; fructose-bisphosphate aldolase, class II: XA26_07090.
9) From the product of step 7: D-Erythrose 4-phosphate + D-Fructose 6-phosphate => Sedoheptulose 7-phosphate + D-Glyceraldehyde 3-phosphate. Sedoheptulose 7-phosphate + D-Glyceraldehyde 3-phosphate <=> D-Erythrose 4-phosphate + D-Fructose 6-phosphate (R08575, EC 2.2.1.2). Catalysed by transaldolase: XA26_29240.
10) From the product of step 8: Sedoheptulose 1,7-bisphosphate => Sedoheptulose 7-phosphate. Reaction R01845. No gene is listed for this step.
11) Sedoheptulose 7-phosphate + D-Glyceraldehyde 3-phosphate <=> D-Ribose 5-phosphate + D-Xylulose 5-phosphate (R01641, EC 2.2.1.1). Catalysed by transketolase: XA26_29250.
12) D-Ribose 5-phosphate => D-Ribulose 5-phosphate. Reaction R01056. No gene is listed for this step.
13) From the product of step 11: D-Xylulose 5-phosphate => D-Ribulose 5-phosphate. D-Ribulose 5-phosphate <=> D-Xylulose 5-phosphate (R01529, EC 5.1.3.1). Catalysed by ribulose-phosphate 3-epimerase: XA26_28910.
14) D-Ribulose 5-phosphate => D-Ribulose 1,5-bisphosphate. Reaction R01523. No gene is listed for this step.

Other genes on the map:
  XA26_40350: Ribose 5-phosphate isomerase

Modules complete in this genome:
  CAM (Crassulacean acid metabolism), dark (M00168)
